EMBL GEMs Sphingopyxis indica DS15: Folate Metabolism
Organism: Sphingopyxis indica DS15
9 reactions and 6 genes.
The model file names no subsystems; reactions are grouped by the subsystem or pathway that their identifiers have in BiGG, VMH, KEGG or MetaCyc, so a group may be only a fragment of its pathway.

1. Folate reductase (FOLR2), EC 1.5.1.3
   NADPH + Folate => 7,8-Dihydrofolate + NADP+  (cytosol)
   Genes: WP_089216681.1

2. Glycolaldehyde dehydrogenase (GCALDD), EC 1.2.1.21
   Glycolaldehyde + H2O + NAD+ => Glycolate + 2 H+ + NADH  (cytosol)

3. 2-amino-4-hydroxy-6-hydroxymethyldihydropteridine diphosphokinase (HPPK)
   ATP + 2 Amino 4 hydroxy 6 hydroxymethyl 7 8 dihydropteridine => AMP + H+ + 2 Amino 4 hydroxy 6 hydroxymethyl 7 8 dihydropteridine diphosphate  (cytosol)
   Genes: WP_089214435.1

4. Dihydropteroate synthase (FOLD3), EC 2.5.1.15
   4-Aminobenzoate + 2 Amino 4 hydroxy 6 hydroxymethyl 7 8 dihydropteridine diphosphate => Dihydropteroate + Diphosphate  (cytosol)
   Genes: WP_089214435.1 or WP_089214483.1

5. Methylenetetrahydrofolate dehydrogenase (NADP) (MTHFD), EC 1.5.1.5
   5,10-Methylenetetrahydrofolate + NADP+ <=> 5,10-Methenyltetrahydrofolate + NADPH  (cytosol)
   Genes: WP_089216540.1

6. Methenyltetrahydrofolate cyclohydrolase (MTHFC), EC 3.5.4.9
   H2O + 5,10-Methenyltetrahydrofolate <=> 10-Formyltetrahydrofolate + H+  (cytosol)
   Genes: WP_089216540.1

7. Formyltetrahydrofolate deformylase (FTHFD), EC 3.5.1.10
   10-Formyltetrahydrofolate + H2O => Formate + H+ + 5,6,7,8-Tetrahydrofolate  (cytosol)
   Genes: WP_089216375.1

8. 5,10-methylenetetrahydrofolate reductase (NADH) (MTHFR2), EC 1.5.1.20
   2 H+ + 5,10-Methylenetetrahydrofolate + NADH => 5-Methyltetrahydrofolate + NAD+  (cytosol)
   Genes: WP_089215178.1

9. 5,10-methylenetetrahydrofolate reductase (NADH) (MTHFR2_1), EC 1.5.1.20
   H+ + 5,10-Methylenetetrahydrofolate + NADH => 5-Methyltetrahydrofolate + NAD+  (cytosol)
   Genes: WP_089215178.1

Genes: WP_089214435.1, WP_089214483.1, WP_089216681.1, WP_089216375.1, WP_089216540.1, WP_089215178.1